A KEGG organism pathway
Organism: Parasynechococcus marenigrum (Prokaryotes > Bacteria > Cyanobacteriota > Parasynechococcus)
Genes are placed on KEGG's reference pathway by orthology. The organism may not use every step.

Interactions and regulation (reference wiring, genes placed by orthology)
Orthophosphate is linked to phoR (relation type not given).
phoR activates phoB by phosphorylation.
Potassium cation is linked to SYNW0807 [envZ] (relation type not given).
SYNW0807 [envZ] activates SYNW0808 [ompR] by phosphorylation.
SYNW1385 [liaR] induces expression of SYNW1385 [liaR].
SYNW0753 [sasA] activates rpaA by phosphorylation.

Genes
phoR (SYNW0948): two-component sensor histidine kinase, phosphate sensing [K07636; EC 2.7.13.3]
phoB (SYNW0947): two-component response regulator, phosphate [K07657]
SYNW0196: putative alkaline phosphatase [K01113; EC 3.1.3.1]
SYNW1286: ABC transporter, substrate binding protein component, possibly phosphate [K02040]
SYNW2507: ABC transporter, substrate binding protein, phosphate [K02040]
SYNW1018: ABC transporter, substrate binding protein, phosphate [K02040]
SYNW1815: ABC transporter, substrate binding protein, phosphate [K02040]
SYNW0807: two-component sensor histidine kinase [K07638; EC 2.7.13.3]
SYNW0808: two-component response regulator [K07659]
SYNW1860: conserved hypothetical protein [K02259; EC 1.17.99.9]
SYNW1598: possible two-component response regulator or pseudogene [K07669]
dnaA (SYNW1536): chromosomal replication initiator protein DnaA [K02313]
SYNW1341: ABC transporter, substrate binding protein, possibly Mn [K11601]
SYNW1340: ABC transporter, ATP binding domain, possibly Mn transporter [K11603; EC 7.2.2.5]
SYNW1337: ABC transporter component, possibly Mn transport [K11602]
nblS (SYNW0551): two-component sensor histidine kinase [K07769; EC 2.7.13.3]
SYNW0753: two-component sensor histidine kinase [K08479; EC 2.7.13.3]
rpaA (SYNW2236): two-component response regulator [K10697]
rpaB (SYNW2246): two-component response regulator [K11329]
SYNW1094: putative d-alanyl-d-alanine dipeptidase [K08641; EC 3.4.13.22]
SYNW1098: putative carboxypeptidase [K07260; EC 3.4.17.14]
SYNW1696: possible fatty acid desaturase [K10255; EC 1.14.19.23, 1.14.19.45]
SYNW1385: possible DNA-binding response regulator [K11618]
glnB (SYNW0462): nitrogen regulatory protein P-II [K04751]
glnA (SYNW1073): Glutamine synthetase, glutamate--ammonia ligase [K01915; EC 6.3.1.2]
SYNW1758: conserved hypothetical protein [K10914]
SYNW0404: conserved hypothetical protein, similar to GumB protein [K01991]
SYNW0420: conserved hypothetical protein [K01991]
SYNW2026: putative low molecular weight protein-tyrosine-phosphatase [K25307; EC 3.1.3.48]
SYNW0915: putative protein-tyrosine-phosphatase [K25307; EC 3.1.3.48]
nfrC (SYNW1830): UDP-N-acetylglucosamine 2-epimerase [K01791; EC 5.1.3.14]

The pathway described above: Two-component system - Parasynechococcus marenigrum
KEGG pathway syw02020
Class: Environmental Information Processing > Signal transduction

Two-component signal transduction systems enable bacteria to sense, respond, and adapt to changes in their environment or in their intracellular state. Each two-component system consists of a sensor protein-histidine kinase (HK) and a response regulator (RR). In the prototypical two-component pathway, the sensor HK phosphorylates its own conserved His residue in response to a signal(s) in the environment. Subsequently, the phosphoryl group of HK is transferred onto a specific Asp residue on the RR. The activated RR can then effect changes in cellular physiology, often by regulating gene expression. Two-component pathways thus often enable cells to sense and respond to stimuli by inducing changes in transcription.
